# Streptomycin biosynthesis - Nostocales cyanobacterium HT-58-2
KEGG pathway ncn00521
Organism: Nostocales cyanobacterium HT-58-2 (Prokaryotes > Bacteria > Cyanobacteriota > unclassified Nostocales)
Derived from the reference map by orthology, which does not show that the pathway is active here.
Class: Metabolism > Biosynthesis of other secondary metabolites

Streptomycin is an aminocyclitol-aminoglycoside antibiotic produced by Streptomyces griseus. Streptomycin consists of aminocyclitol (streptidine), 6-deoxyhexose (streptose), and N-methyl-L-glucosamine moieties, which are formed by independent biosynthetic pathways. All of the moieties are derived from D-glucose. The streptidine moiety is synthesized via myo-inositol, which is then oxidized at C-1 and transaminated to give scyllo-inosamine. After phosphorylation, the compound is transamidinated by arginine. The same procedure is repeated at the C-3 position. The streptose moiety is made from D-glucose via a dTDP-glucose pathway. The exact biosynthetic route for the N-methyl-L-glucosamine moiety is unknown, though the biosynthetic gene cluster have been proposed.

[dTDP-L-Rha biosynthesis, Glc-1P => dTDP-L-Rha (module M00793, complete in this genome)]
1. D-Glucose 1-phosphate => dTDP-glucose. dTTP + D-Glucose 1-phosphate <=> Diphosphate + dTDP-glucose (R02328, EC 2.7.7.24). Catalysed by glucose-1-phosphate thymidylyltransferase: BZZ01_06995, BZZ01_10335.
2. dTDP-glucose => dTDP-4-oxo-6-deoxy-D-glucose. dTDP-glucose <=> dTDP-4-oxo-6-deoxy-D-glucose + H2O (R06513, EC 4.2.1.46). Catalysed by dTDP-glucose 4,6-dehydratase: BZZ01_07000, BZZ01_10330, BZZ01_12165.
3. dTDP-4-oxo-6-deoxy-D-glucose <=> dTDP-4-dehydro-beta-L-rhamnose (R06514, EC 5.1.3.13). Catalysed by dTDP-4-dehydrorhamnose 3,5-epimerase: BZZ01_02795, BZZ01_06990.
4. dTDP-4-dehydro-beta-L-rhamnose => dTDP-L-rhamnose. dTDP-L-rhamnose + NADP+ <=> dTDP-4-dehydro-beta-L-rhamnose + NADPH + H+ (R02777, EC 1.1.1.133). Catalysed by dTDP-4-dehydrorhamnose reductase: BZZ01_06570, BZZ01_06985.

[Further reactions]
D-Glucose 1-phosphate <=> D-Glucose 6-phosphate (R08639, EC 5.4.2.2). Catalysed by phosphoglucomutase: BZZ01_01550.
1D-myo-Inositol 3-phosphate => myo-Inositol. 1D-myo-Inositol 3-phosphate + H2O <=> myo-Inositol + Orthophosphate (R01187, EC 3.1.3.25). Catalysed by myo-inositol-1(or 4)-monophosphatase: BZZ01_19155, BZZ01_22140.
D-Glucose => D-Glucose 6-phosphate. ATP + D-Glucose <=> ADP + D-Glucose 6-phosphate (R00299, EC 2.7.1.2). Catalysed by glucokinase: BZZ01_27735; glucokinase: BZZ01_00875, BZZ01_06125.

[Compounds on the reference map, across all species]
D-Glucose; D-Glucose 6-phosphate; D-Glucose 1-phosphate; myo-Inositol; Streptomycin; dTDP-4-dehydro-beta-L-rhamnose; 2,4,6/3,5-Pentahydroxycyclohexanone; dTDP-glucose; Streptidine 6-phosphate; Streptomycin 6-phosphate; 1-Amino-1-deoxy-scyllo-inositol; Dihydrostreptomycin 6-phosphate; 1-Amino-1-deoxy-scyllo-inositol 4-phosphate; 1-Guanidino-1-deoxy-scyllo-inositol 4-phosphate; 1D-1-Guanidino-3-amino-1,3-dideoxy-scyllo-inositol; dTDP-L-rhamnose; dTDP-L-dihydrostreptose; 1D-myo-Inositol 3-phosphate; 1-Guanidino-1-deoxy-scyllo-inositol; 1D-1-Guanidino-1-deoxy-3-dehydro-scyllo-inositol; O-(1->4)-alpha-L-Dihydrostreptosyl-streptidine 6-phosphate; NDP-N-methyl-L-glucosamine; N1-Amidinostreptamine 6-phosphate; dTDP-4-oxo-6-deoxy-D-glucose

[Modules complete in this genome]
dTDP-L-Rha biosynthesis, Glc-1P => dTDP-L-Rha (M00793)

[Related pathways]
Polyketide sugar unit biosynthesis
